Tyrosine metabolism in Loktanella sediminum DSM 28715
Subsystem of EMBL GEMs Loktanella sediminum DSM 28715, a genome-scale metabolic model of Loktanella sediminum DSM 28715. It holds 4 reactions and 2 genes.
The model file names no subsystems; reactions are grouped by the subsystem or pathway that their identifiers have in BiGG, VMH, KEGG or MetaCyc, so a group may be only a fragment of its pathway.

1. 4 carboxy 2 hydroxymuconate 6 semialdehyde dehydrogenase, EC 1.2.1.60
   H2O + NAD+ + 2-Hydroxy-5-carboxymethylmuconate-Semialdehyde => 2 H+ + NADH + 5-Carboxymethyl-2-hydroxymuconate  (cytosol)

2. 5 carboxymethyl 2 hydroxymuconate delta isomerase, EC 5.3.3.10
   5-Carboxymethyl-2-hydroxymuconate => 5-Carboxy-2-oxohept-3-enedioate  (cytosol)

3. 2-hydroxyhepta-2,4-diene-1,7-dioate isomerase
   2-Hydroxyhepta-2-4-dienedioate <=> 2-Oxohept-3-ene-1,7-dioate  (cytosol)
   Genes: WP_072902904.1 or WP_072902938.1

4. 2-oxo-hept-3-ene-1,7-dioate hydratase, EC 4.2.1.-
   H2O + 2-Oxohept-3-ene-1,7-dioate => 2,4-Dihydroxyhept-2-enedioate  (cytosol)